Pyrimidine metabolism - Rhynchophorus ferrugineus (red palm weevil)
KEGG pathway rfg00240
Organism: Rhynchophorus ferrugineus (red palm weevil) (Eukaryotes > Animals > Insects > Coleoptera)
Projected from a reference pathway through KEGG orthologs, so not all of it need apply to this organism.
Class: Metabolism > Nucleotide metabolism

[Pyrimidine degradation, uracil => beta-alanine, thymine => 3-aminoisobutanoate (module M00046, complete in this genome)]
1. Uracil <=> 5,6-Dihydrouracil. 5,6-Dihydrouracil + NADP+ <=> Uracil + NADPH + H+ (R00978, EC 1.3.1.2). Catalysed by dihydropyrimidine dehydrogenase (NADP+): su(r) (143206856).
2. 5,6-Dihydrouracil <=> 3-Ureidopropionate. 5,6-Dihydrouracil + H2O <=> 3-Ureidopropionate (R02269, EC 3.5.2.2). Catalysed by dihydropyrimidinase: CRMP (143197751).
3. 3-Ureidopropionate => beta-Alanine. 3-Ureidopropionate + H2O <=> beta-Alanine + CO2 + Ammonia (R00905, EC 3.5.1.6). Catalysed by beta-ureidopropionase: pyd3 (143192840).
4. New starting compound: Thymine <=> (R)-5,6-Dihydrothymine. (R)-5,6-Dihydrothymine + NADP+ <=> Thymine + NADPH + H+ (R01415, EC 1.3.1.2). Catalysed by dihydropyrimidine dehydrogenase (NADP+): su(r).
5. (R)-5,6-Dihydrothymine <=> (R)-3-Ureidoisobutyrate. (R)-5,6-Dihydrothymine + H2O <=> (R)-3-Ureidoisobutyrate (R03055, EC 3.5.2.2). Catalysed by dihydropyrimidinase: CRMP.
6. (R)-3-Ureidoisobutyrate => (R)-3-Amino-2-methylpropanoate. (R)-3-Ureidoisobutyrate + H2O <=> (R)-3-Amino-2-methylpropanoate + CO2 + Ammonia (R04666, EC 3.5.1.6). Catalysed by beta-ureidopropionase: pyd3.

[Pyrimidine ribonucleotide biosynthesis, UMP => UDP/UTP,CDP/CTP (module M00052, complete in this genome)]
1. UMP <=> UDP. ATP + UMP <=> ADP + UDP (R00158, EC 2.7.4.14). Catalysed by UMP-CMP kinase: Dak1 (143195615).
2. UDP <=> UTP. ATP + UDP <=> ADP + UTP (R00156, EC 2.7.4.6). Catalysed by nucleoside-diphosphate kinase: nmdyn-D7 (143196006), awd (143203577), 143203663.
3. UTP => CTP. ATP + UTP + Ammonia <=> ADP + Orthophosphate + CTP (R00571, EC 6.3.4.2). Catalysed by CTP synthase: Ctps (143196109). Alternatively: ATP + UTP + L-Glutamine + H2O <=> ADP + Orthophosphate + CTP + L-Glutamate (R00573, EC 6.3.4.2). Catalysed by CTP synthase: Ctps.
4. CTP <=> CDP. ATP + CDP <=> ADP + CTP (R00570, EC 2.7.4.6). Catalysed by nucleoside-diphosphate kinase: nmdyn-D7, awd, 143203663.

[Pyrimidine deoxyribonucleotide biosynthesis, UDP => dTTP (module M00938, complete in this genome)]
1. UDP => dUDP. dUDP + Thioredoxin disulfide + H2O <=> Thioredoxin + UDP (R02018, EC 1.17.4.1). Catalysed by ribonucleoside-diphosphate reductase subunit M2: RnrS (143203467).
2. dUDP <=> dUTP. ATP + dUDP <=> ADP + dUTP (R02331, EC 2.7.4.6). Catalysed by nucleoside-diphosphate kinase: nmdyn-D7, awd, 143203663.
3. dUTP => dUMP. dUTP + H2O <=> dUMP + Diphosphate (R02100, EC 3.6.1.23). Catalysed by dUTP diphosphatase: dUTPase (143201480).
4. dUMP => dTMP. Reaction R02101 or R06613. No gene is listed for this step.
5. dTMP => dTDP. ATP + dTMP <=> ADP + dTDP (R02094, EC 2.7.4.9). Catalysed by dTMP kinase: 143206831.
6. dTDP <=> dTTP. ATP + dTDP <=> ADP + dTTP (R02093, EC 2.7.4.6). Catalysed by nucleoside-diphosphate kinase: nmdyn-D7, awd, 143203663.

[De novo pyrimidine biosynthesis, glutamine (+ PRPP) => UMP (module M00051, partly present)]
1. L-Glutamine => Carbamoyl phosphate. 2 ATP + L-Glutamine + HCO3- + H2O <=> 2 ADP + Orthophosphate + L-Glutamate + Carbamoyl phosphate (R00575, EC 6.3.5.5). Catalysed by carbamoyl-phosphate synthase / aspartate carbamoyltransferase / dihydroorotase: rudimentary (143199788).
2. Carbamoyl phosphate => N-Carbamoyl-L-aspartate. Carbamoyl phosphate + L-Aspartate <=> Orthophosphate + N-Carbamoyl-L-aspartate (R01397, EC 2.1.3.2). Catalysed by carbamoyl-phosphate synthase / aspartate carbamoyltransferase / dihydroorotase: rudimentary.
3. N-Carbamoyl-L-aspartate <=> (S)-Dihydroorotate. (S)-Dihydroorotate + H2O <=> N-Carbamoyl-L-aspartate (R01993, EC 3.5.2.3). Catalysed by carbamoyl-phosphate synthase / aspartate carbamoyltransferase / dihydroorotase: rudimentary.
4. (S)-Dihydroorotate <=> Orotate. (S)-Dihydroorotate + Quinone <=> Orotate + Hydroquinone (R01868, EC 1.3.5.2). Catalysed by dihydroorotate dehydrogenase: Dhod (143190176).
5. Orotate + 5-Phospho-alpha-D-ribose 1-diphosphate <=> Orotidine 5'-phosphate. Orotidine 5'-phosphate + Diphosphate <=> Orotate + 5-Phospho-alpha-D-ribose 1-diphosphate (R01870, EC 2.4.2.10). Catalysed by uridine monophosphate synthetase: r-l (143195644).
6. Orotidine 5'-phosphate => UMP. Orotidine 5'-phosphate <=> UMP + CO2 (R00965, EC 4.1.1.23). Catalysed by uridine monophosphate synthetase: r-l.

[Deoxyribonucleotide biosynthesis, ADP/GDP/CDP/UDP => dATP/dGTP/dCTP/dUTP (module M00053, partly present)]
1. ADP => dADP. dADP + Thioredoxin disulfide + H2O <=> Thioredoxin + ADP (R02017, EC 1.17.4.1). Catalysed by ribonucleoside-diphosphate reductase subunit M2: RnrS.
2. dADP => dATP. ATP + dADP <=> ADP + dATP (R01137, EC 2.7.4.6). Catalysed by nucleoside-diphosphate kinase: nmdyn-D7, awd, 143203663.
3. New starting compound: GDP => dGDP. dGDP + Thioredoxin disulfide + H2O <=> GDP + Thioredoxin (R02019, EC 1.17.4.1). Catalysed by ribonucleoside-diphosphate reductase subunit M2: RnrS.
4. dGDP => dGTP. ATP + dGDP <=> ADP + dGTP (R01857, EC 2.7.4.6). Catalysed by nucleoside-diphosphate kinase: nmdyn-D7, awd, 143203663.
5. New starting compound: CDP => dCDP. dCDP + Thioredoxin disulfide + H2O <=> Thioredoxin + CDP (R02024, EC 1.17.4.1). Catalysed by ribonucleoside-diphosphate reductase subunit M2: RnrS.
6. dCDP <=> dCTP. ATP + dCDP <=> ADP + dCTP (R02326, EC 2.7.4.6). Catalysed by nucleoside-diphosphate kinase: nmdyn-D7, awd, 143203663.
7. New starting compound: UDP => dUDP. Reaction R02018 (RnrS), as in step 1 of module M00938.
8. dUDP <=> dUTP. Reaction R02331 (nmdyn-D7, awd, 143203663), as in step 2 of module M00938.

[Further reactions]
  UMP => Uridine. UMP + H2O <=> Uridine + Orthophosphate (R00963, EC 3.1.3.5). Catalysed by 5'-nucleotidase: Nt5b (143191261), 143195332; 5'-nucleotidase: 143193341.
  Uridine => UMP. ATP + Uridine <=> ADP + UMP (R00964, EC 2.7.1.48). Catalysed by uridine kinase: Uck (143195540), l(2)k01209 (143204003).
  Uridine => UMP. UTP + Uridine <=> UDP + UMP (R00967). Catalysed by uridine kinase: Uck, l(2)k01209.
  Uridine => UMP. GTP + Uridine <=> GDP + UMP (R00968, EC 2.7.1.48). Catalysed by uridine kinase: Uck, l(2)k01209.
  Uridine => UMP. ITP + Uridine <=> IDP + UMP (R00970). Catalysed by uridine kinase: Uck, l(2)k01209.
  Uridine <=> Uracil. Uridine + Orthophosphate <=> Uracil + alpha-D-Ribose 1-phosphate (R01876, EC 2.4.2.3). Catalysed by uridine phosphorylase: 143195296.
  Uridine => UMP. dGTP + Uridine <=> dGDP + UMP (R01880). Catalysed by uridine kinase: Uck, l(2)k01209.
  Uridine => UMP. dTTP + Uridine <=> dTDP + UMP (R02097). Catalysed by uridine kinase: Uck, l(2)k01209.
  Uridine => UMP. dCTP + Uridine <=> dCDP + UMP (R02327). Catalysed by uridine kinase: Uck, l(2)k01209.
  Uridine => UMP. dUTP + Uridine <=> dUDP + UMP (R02332). Catalysed by uridine kinase: Uck, l(2)k01209.
  UDP => UMP. UDP + H2O <=> UMP + Orthophosphate (R00155, EC 3.6.1.6). Catalysed by ectonucleoside triphosphate diphosphohydrolase 5/6: NTPase (143204700); soluble calcium-activated nucleotidase 1: 143202810.
  dUMP => dUDP. ATP + dUMP <=> ADP + dUDP (R02098, EC 2.7.4.9). Catalysed by dTMP kinase: 143206831.
  dUMP => Deoxyuridine. dUMP + H2O <=> Deoxyuridine + Orthophosphate (R02102, EC 3.1.3.5, 3.1.3.89). Catalysed by 5'-nucleotidase: Nt5b, 143195332; 5'-deoxynucleotidase: 143201519; 5'-nucleotidase: 143193341.
  Deoxyuridine <=> Uracil. Deoxyuridine + Orthophosphate <=> Uracil + 2-Deoxy-D-ribose 1-phosphate (R02484, EC 2.4.2.3). Catalysed by uridine phosphorylase: 143195296.
  dTMP => Thymidine. dTMP + H2O <=> Thymidine + Orthophosphate (R01569, EC 3.1.3.5, 3.1.3.89). Catalysed by 5'-nucleotidase: Nt5b, 143195332; 5'-deoxynucleotidase: 143201519; 5'-nucleotidase: 143193341.
  Cytidine => CMP. ATP + Cytidine <=> ADP + CMP (R00513, EC 2.7.1.48). Catalysed by uridine kinase: Uck, l(2)k01209.
  CMP => Cytidine. CMP + H2O <=> Cytidine + Orthophosphate (R00511, EC 3.1.3.5). Catalysed by 5'-nucleotidase: Nt5b, 143195332; 5'-nucleotidase: 143193341.
  Cytidine => CMP. UTP + Cytidine <=> UDP + CMP (R00516). Catalysed by uridine kinase: Uck, l(2)k01209.
  CMP <=> CDP. ATP + CMP <=> ADP + CDP (R00512, EC 2.7.4.14). Catalysed by UMP-CMP kinase: Dak1.
  dCMP => dUMP. dCMP + H2O <=> dUMP + Ammonia (R01663, EC 3.5.4.12). Catalysed by dCMP deaminase: 143204430.
  dCMP => Deoxycytidine. dCMP + H2O <=> Deoxycytidine + Orthophosphate (R01664, EC 3.1.3.5, 3.1.3.89). Catalysed by 5'-nucleotidase: Nt5b, 143195332; 5'-deoxynucleotidase: 143201519; 5'-nucleotidase: 143193341.
  dCMP <=> dCDP. ATP + dCMP <=> ADP + dCDP (R01665, EC 2.7.4.14). Catalysed by UMP-CMP kinase: Dak1.
  2'-Deoxy-5-hydroxymethylcytidine-5'-diphosphate => 2'-Deoxy-5-hydroxymethylcytidine-5'-triphosphate. 2'-Deoxy-5-hydroxymethylcytidine-5'-diphosphate + ATP <=> 2'-Deoxy-5-hydroxymethylcytidine-5'-triphosphate + ADP (R00139, EC 2.7.4.6). Catalysed by nucleoside-diphosphate kinase: nmdyn-D7, awd, 143203663.
  Deoxycytidine => Deoxyuridine. Deoxycytidine + H2O <=> Deoxyuridine + Ammonia (R02485, EC 3.5.4.5). Catalysed by cytidine deaminase: 143189123.
  Cytidine => CMP. GTP + Cytidine <=> GDP + CMP (R00517, EC 2.7.1.48). Catalysed by uridine kinase: Uck, l(2)k01209.
  Cytidine => CMP. dATP + Cytidine <=> dADP + CMP (R01548). Catalysed by uridine kinase: Uck, l(2)k01209.
  Cytidine => Uridine. Cytidine + H2O <=> Uridine + Ammonia (R01878, EC 3.5.4.5). Catalysed by cytidine deaminase: 143189123.
  Cytidine => CMP. dGTP + Cytidine <=> dGDP + CMP (R02091). Catalysed by uridine kinase: Uck, l(2)k01209.
  Cytidine => CMP. dCTP + Cytidine <=> dCDP + CMP (R02371). Catalysed by uridine kinase: Uck, l(2)k01209.
  Cytidine => CMP. dUTP + Cytidine <=> dUDP + CMP (R02372). Catalysed by uridine kinase: Uck, l(2)k01209.
  P1,P4-Bis(5'-uridyl) tetraphosphate => UTP. P1,P4-Bis(5'-uridyl) tetraphosphate + H2O <=> UTP + UMP (R00969, EC 3.6.1.17). Catalysed by bis(5'-nucleosidyl)-tetraphosphatase: Apf (143196484).

[Modules complete in this genome]
  Pyrimidine degradation, uracil => beta-alanine, thymine => 3-aminoisobutanoate (M00046)
  Pyrimidine ribonucleotide biosynthesis, UMP => UDP/UTP,CDP/CTP (M00052)
  Pyrimidine deoxyribonucleotide biosynthesis, UDP => dTTP (M00938)
